EMBL GEMs Oceanospirillum beijerinckii DSM 7166: Valine, leucine and isoleucine degradation
Organism: Oceanospirillum beijerinckii DSM 7166
4 reactions and 3 genes.
The model file names no subsystems; reactions are grouped by the subsystem or pathway that their identifiers have in BiGG, VMH, KEGG or MetaCyc, so a group may be only a fragment of its pathway.

- H2O + 2-Methylprop-2-enoyl-CoA -> (S)-3-Hydroxyisobutyryl-CoA in the cytosol. 3-hydroxyacyl-CoA dehydratase (3-hydroxyisobutyryl-CoA) (mitochondria) (EC 4.2.1.17), no gene assigned.
- H2O + Trans-2-Methylbut-2-enoyl-CoA <-> (S)-3-Hydroxy-2-methylbutyryl-CoA in the cytosol. 2 Methylprop 2 enoyl CoA  2 Methylbut 2 enoyl CoA (EC 4.2.1.17), encoded by WP_051227689.1.
- Nicotinamide adenine dinucleotide + (S)-3-Hydroxy-2-methylbutyryl-CoA <-> H+ + Nicotinamide adenine dinucleotide - reduced + 2-Methyl-3-acetoacetyl-CoA in the cytosol. 3 hydroxyacyl CoA dehydrogenase  2 Methylacetoacetyl CoA (EC 1.1.1.35), encoded by WP_084624247.1.
- Coenzyme A + 2-Methyl-3-acetoacetyl-CoA -> Acetyl-CoA + Propanoyl-CoA in the cytosol. 2-Methylacetyl-CoA thiolase (EC 2.3.1.9), encoded by WP_028299606.1.